Nucleotide salvage pathway in Paraclostridium bifermentans SU1074NT
Subsystem of AGORA2 Paraclostridium bifermentans SU1074NT, a genome-scale metabolic model of Paraclostridium bifermentans SU1074NT, version 2.01. It holds 4 reactions and 5 genes.
Reactions are grouped by the subsystem they have in other AGORA2 strains.

1. Adenine Phosphoribosyltransferase, EC 2.4.2.7, 2.4.2.8
   Adenine + 5-Phospho-alpha-D-ribose 1-diphosphate => AMP + Diphosphate  (cytoplasm)
   Genes: Paraclostridium_bifermentans_SU1074NT__.RAST.CDS.2923

2. Guanine Phosphoribosyltransferase, EC 2.4.2.22, 2.4.2.7, 2.4.2.8
   Guanine + 5-Phospho-alpha-D-ribose 1-diphosphate => GMP + Diphosphate  (cytoplasm)
   Genes: Paraclostridium_bifermentans_SU1074NT__.RAST.CDS.2657 or Paraclostridium_bifermentans_SU1074NT__.RAST.CDS.2155

3. Hypoxanthine Phosphoribosyltransferase (Hypoxanthine), EC 2.4.2.8
   Hypoxanthine + 5-Phospho-alpha-D-ribose 1-diphosphate => IMP + Diphosphate  (cytoplasm)
   Genes: Paraclostridium_bifermentans_SU1074NT__.RAST.CDS.2155 or Paraclostridium_bifermentans_SU1074NT__.RAST.CDS.2657

4. uracil phosphoribosyltransferase, EC 2.4.2.9
   5-Phospho-alpha-D-ribose 1-diphosphate + uracil => Diphosphate + UMP  (cytoplasm)
   Genes: (Paraclostridium_bifermentans_SU1074NT__.RAST.CDS.2081 or Paraclostridium_bifermentans_SU1074NT__.RAST.CDS.1236) and Paraclostridium_bifermentans_SU1074NT__.RAST.CDS.2081